L-homocysteine biosynthesis in Actinomadura litoris

Class: Amino-acid biosynthesis. Proteins placed by automatic annotation (unreviewed entries).

Sub-pathway: L-homocysteine from S-adenosyl-L-homocysteine
Step 1 of 1: adenosylhomocysteinase (EC 3.13.2.1). Genes: ahcY (GNZ18_08345, A0A7K1KX99), ahcY (GNZ18_08350, A0A7K1KXC7)
  S-adenosyl-L-homocysteine + H2O = L-homocysteine + adenosine [RHEA:21708]
